# Monobactam biosynthesis - Nocardioides jishulii
KEGG pathway noi00261
Organism: Nocardioides jishulii (Prokaryotes > Bacteria > Actinomycetota > Nocardioides)
The steps and any description are KEGG's general ones. This genome's genes are matched to them by orthology.
Only part of this genome's gene assignments is listed here.
Class: Metabolism > Biosynthesis of other secondary metabolites

Reactions
L-Aspartate => 4-Phospho-L-aspartate. ATP + L-Aspartate <=> ADP + 4-Phospho-L-aspartate (R00480, EC 2.7.2.4). Catalysed by aspartate kinase: FCL41_15895.
Sulfate => Adenylyl sulfate. ATP + Sulfate <=> Diphosphate + Adenylyl sulfate (R00529, EC 2.7.7.4). Catalysed by sulfate adenylyltransferase subunit 1: FCL41_02175; sulfate adenylyltransferase subunit 2: cysD (FCL41_02180).
Pyruvate + L-Aspartate 4-semialdehyde => (2S,4S)-4-Hydroxy-2,3,4,5-tetrahydrodipicolinate. L-Aspartate 4-semialdehyde + Pyruvate <=> (2S,4S)-4-Hydroxy-2,3,4,5-tetrahydrodipicolinate + H2O (R10147, EC 4.3.3.7). Catalysed by 4-hydroxy-tetrahydrodipicolinate synthase: dapA (FCL41_09780).
(2S,4S)-4-Hydroxy-2,3,4,5-tetrahydrodipicolinate => 2,3,4,5-Tetrahydrodipicolinate. 2,3,4,5-Tetrahydrodipicolinate + NAD+ + H2O <=> (2S,4S)-4-Hydroxy-2,3,4,5-tetrahydrodipicolinate + NADH + H+ (R04198, EC 1.17.1.8). Catalysed by 4-hydroxy-tetrahydrodipicolinate reductase: FCL41_05820.
(2S,4S)-4-Hydroxy-2,3,4,5-tetrahydrodipicolinate => 2,3,4,5-Tetrahydrodipicolinate. 2,3,4,5-Tetrahydrodipicolinate + NADP+ + H2O <=> (2S,4S)-4-Hydroxy-2,3,4,5-tetrahydrodipicolinate + NADPH + H+ (R04199, EC 1.17.1.8). Catalysed by 4-hydroxy-tetrahydrodipicolinate reductase: FCL41_05820.

Other genes on the map
FCL41_15890: aspartate-semialdehyde dehydrogenase [K00133; EC 1.2.1.11]
